Xylene degradation - Bombilactobacillus folatiphilus
KEGG pathway bfp00622
Organism: Bombilactobacillus folatiphilus (Prokaryotes > Bacteria > Bacilli > Bombilactobacillus)
Derived from the reference map by orthology, which does not show that the pathway is active here.
Only part of this genome's gene assignments is listed here.
Class: Metabolism > Xenobiotics biodegradation and metabolism

## Reactions
4-Methylbenzyl alcohol => p-Tolualdehyde. 4-Methylbenzyl alcohol + NAD+ <=> p-Tolualdehyde + NADH + H+ (R05282, EC 1.1.1.90). Catalysed by aryl-alcohol dehydrogenase: MOO45_07805.
2-Methylbenzyl alcohol => 2-Methylbenzaldehyde. 2-Methylbenzyl alcohol + NAD+ <=> 2-Methylbenzaldehyde + NADH + H+ (R05348, EC 1.1.1.90). Catalysed by aryl-alcohol dehydrogenase: MOO45_07805.
3-Methylbenzyl alcohol => 3-Methylbenzaldehyde. 3-Methylbenzyl alcohol + NAD+ <=> 3-Methylbenzaldehyde + NADH + H+ (R05347, EC 1.1.1.90). Catalysed by aryl-alcohol dehydrogenase: MOO45_07805.
2-Hydroxy-5-methyl-cis,cis-muconate <=> 2-Oxo-5-methyl-cis-muconate (R05389, EC 5.3.2.6). Catalysed by 4-oxalocrotonate tautomerase: MOO45_04610.
